Organism: Albibacterium bauzanense. Proteins placed by automatic annotation (unreviewed entries).

Sub-pathway: IMP from 5-formamido-1-(5-phospho-D-ribosyl)imidazole-4-carboxamide
Step 1 of 1: IMP cyclohydrolase (EC 3.5.4.10); phosphoribosylaminoimidazolecarboxamide formyltransferase (EC 2.1.2.3). Genes: purH (C8N28_0780, A0A4R1M727)
  IMP + H2O = 5-formamido-1-(5-phospho-D-ribosyl)imidazole-4-carboxamide [RHEA:18445]
  (6R)-10-formyltetrahydrofolate + 5-amino-1-(5-phospho-beta-D-ribosyl)imidazole-4-carboxamide = 5-formamido-1-(5-phospho-D-ribosyl)imidazole-4-carboxamide + (6S)-5,6,7,8-tetrahydrofolate [RHEA:22192]

Sub-pathway: N(1)-(5-phospho-D-ribosyl)glycinamide from 5-phospho-alpha-D-ribose 1-diphosphate
Step 2 of 2: phosphoribosylamine--glycine ligase (EC 6.3.4.13). Genes: purD (C8N28_1665, A0A4R1LUP3)
  5-phospho-beta-D-ribosylamine + glycine + ATP = N(1)-(5-phospho-beta-D-ribosyl)glycinamide + ADP + phosphate + H(+) [RHEA:17453]

Sub-pathway: N(2)-formyl-N(1)-(5-phospho-D-ribosyl)glycinamide from N(1)-(5-phospho-D-ribosyl)glycinamide (10-formyl THF route)
Step 1 of 1: phosphoribosylglycinamide formyltransferase 1 (EC 2.1.2.2). Genes: purN (C8N28_0779, A0A4R1M2N2)
  N(1)-(5-phospho-beta-D-ribosyl)glycinamide + (6R)-10-formyltetrahydrofolate = N(2)-formyl-N(1)-(5-phospho-beta-D-ribosyl)glycinamide + (6S)-5,6,7,8-tetrahydrofolate + H(+) [RHEA:15053]

Sub-pathway: 5-amino-1-(5-phospho-D-ribosyl)imidazole from N(2)-formyl-N(1)-(5-phospho-D-ribosyl)glycinamide
Step 1 of 2: phosphoribosylformylglycinamidine synthase (EC 6.3.5.3). Genes: purS (C8N28_0937, A0A4R1M1S0), purL (C8N28_0808, A0A4R1M361)
  N(2)-formyl-N(1)-(5-phospho-beta-D-ribosyl)glycinamide + L-glutamine + ATP + H2O = 2-formamido-N(1)-(5-O-phospho-beta-D-ribosyl)acetamidine + L-glutamate + ADP + phosphate + H(+) [RHEA:17129]
Step 1 of 2: phosphoribosylformylglycinamidine synthase (EC 6.3.5.3); glutaminase (EC 3.5.1.2). Genes: purQ (C8N28_1861, A0A4V2PXT2)
  N(2)-formyl-N(1)-(5-phospho-beta-D-ribosyl)glycinamide + L-glutamine + ATP + H2O = 2-formamido-N(1)-(5-O-phospho-beta-D-ribosyl)acetamidine + L-glutamate + ADP + phosphate + H(+) [RHEA:17129]
  L-glutamine + H2O = L-glutamate + NH4(+) [RHEA:15889]
Step 2 of 2: phosphoribosylformylglycinamidine cyclo-ligase (EC 6.3.3.1). Genes: C8N28_0810 (A0A4R1M2R2)
  2-formamido-N(1)-(5-O-phospho-beta-D-ribosyl)acetamidine + ATP = 5-amino-1-(5-phospho-beta-D-ribosyl)imidazole + ADP + phosphate + H(+) [RHEA:23032]

Sub-pathway: 5-amino-1-(5-phospho-D-ribosyl)imidazole-4-carboxylate from 5-amino-1-(5-phospho-D-ribosyl)imidazole (N5-CAIR route)
Step 1 of 2: 5-(carboxyamino)imidazole ribonucleotide synthase (EC 6.3.4.18). Genes: purK (C8N28_0571, A0A4R1M072)
  5-amino-1-(5-phospho-beta-D-ribosyl)imidazole + hydrogencarbonate + ATP = 5-carboxyamino-1-(5-phospho-D-ribosyl)imidazole + ADP + phosphate + 2 H(+) [RHEA:19317]
Step 2 of 2: 5-(carboxyamino)imidazole ribonucleotide mutase (EC 5.4.99.18). Genes: purE (C8N28_0572, A0A4R1M6B8)
  5-carboxyamino-1-(5-phospho-D-ribosyl)imidazole + H(+) = 5-amino-1-(5-phospho-D-ribosyl)imidazole-4-carboxylate [RHEA:13193]

Sub-pathway: 5-amino-1-(5-phospho-D-ribosyl)imidazole-4-carboxamide from 5-amino-1-(5-phospho-D-ribosyl)imidazole-4-carboxylate
Step 1 of 2: phosphoribosylaminoimidazolesuccinocarboxamide synthase (EC 6.3.2.6). Genes: C8N28_2588 (A0A4R1LR92), purC (C8N28_0344, A0A4R1LZM9)
  5-amino-1-(5-phospho-D-ribosyl)imidazole-4-carboxylate + L-aspartate + ATP = (2S)-2-[5-amino-1-(5-phospho-beta-D-ribosyl)imidazole-4-carboxamido]succinate + ADP + phosphate + 2 H(+) [RHEA:22628]
Step 2 of 2: adenylosuccinate lyase (EC 4.3.2.2). Genes: C8N28_0453 (A0A4R1M2U0)
  (2S)-2-[5-amino-1-(5-phospho-beta-D-ribosyl)imidazole-4-carboxamido]succinate = 5-amino-1-(5-phospho-beta-D-ribosyl)imidazole-4-carboxamide + fumarate [RHEA:23920]
  N(6)-(1,2-dicarboxyethyl)-AMP = fumarate + AMP [RHEA:16853]

Sub-pathway: formate from 10-formyl-5,6,7,8-tetrahydrofolate
Step 1 of 1: formyltetrahydrofolate deformylase (EC 3.5.1.10). Genes: purU (C8N28_0479, A0A4R1M636)
  (6R)-10-formyltetrahydrofolate + H2O = (6S)-5,6,7,8-tetrahydrofolate + formate + H(+) [RHEA:19833]

Pathway: IMP biosynthesis via de novo pathway (purine metabolism) in Albibacterium bauzanense.
